DTTP biosynthesis in Agrobacterium tomkonis CFBP 6623

Class: Pyrimidine metabolism. Proteins placed by automatic annotation (unreviewed entries).

Member: thymidylate synthase (EC 2.1.1.45). Genes: thyA (AGR3A_Cc170093, A0A1S7NUP3)
  dUMP + (6R)-5,10-methylene-5,6,7,8-tetrahydrofolate = 7,8-dihydrofolate + dTMP [RHEA:12104]
